One subsystem of Gut microbiome atlas model msp_1667, a genome-scale metabolic model of unclassified Christensenellaceae-Catabacteriaceae (metagenomic species pangenome msp_1667): 11 reactions.
The model file names no subsystems; reactions are grouped by the subsystem or pathway that their identifiers have in BiGG, VMH, KEGG or MetaCyc, so a group may be only a fragment of its pathway.

- H2O + Acetyl-CoA + 2-Oxoglutarate => CoA + H+ + Homocitrate in the cytosol. 2-Hydroxybutane-1,2,4-tricarboxylate 2-oxoglutarate-lyase (EC 2.3.3.14, 4.1.3.21), no gene assigned.
- 2-Oxoglutarate + L-2-Aminoadipate <=> L-Glutamate + 2-Oxoadipate in the cytosol. L-2-Aminoadipate:2-oxoglutarate aminotransferase (EC 2.6.1.39), no gene assigned.
- 2-Oxoglutarate + N-acetyl-LL-2,6-diaminopimelate <=> L-Glutamate + L-2-Acetamido-6-oxopimelate in the cytosol. Acetyl-L,L-diaminopimelate aminotransferase (EC 2.6.1.-), no gene assigned.
- H2O + Acetyl-CoA + tetrahydrodipicolinate <=> CoA + L-2-Acetamido-6-oxopimelate in the cytosol. Acetyl-CoA:L-2,3,4,5-tetrahydrodipicolinate N2-acetyltransferase (EC 2.3.1.89), no gene assigned.
- H2O + N-acetyl-LL-2,6-diaminopimelate => Acetate + LL-2,6-Diaminopimelate in the cytosol. N6-Acetyl-LL-2,6-diaminoheptanedioate amidohydrolase (EC 3.5.1.47), no gene assigned.
- H2O + N-Succinyl-L-2,6-diaminopimelate <=> Succinate + LL-2,6-Diaminopimelate in the cytosol. N-Succinyl-LL-2,6-diaminoheptanedioate amidohydrolase (EC 3.5.1.18), no gene assigned.
- LL-2,6-Diaminopimelate <=> meso-2,6-Diaminopimelate in the cytosol. LL-2,6-Diaminoheptanedioate 2-epimerase (EC 5.1.1.7), no gene assigned.
- H+ + meso-2,6-Diaminopimelate => CO2 + L-Lysine in the cytosol. meso-2,6-Diaminoheptanedioate carboxy-lyase (EC 4.1.1.20), no gene assigned.
- ATP + meso-2,6-Diaminopimelate + UDP-N-acetylmuramoyl-L-alanyl-D-glutamate => ADP + Phosphate + H+ + UDP-N-acetylmuramoyl-L-alanyl-D-gamma-glutamyl-meso-2-6-diaminopimelate in the cytosol. UDP-N-acetylmuramoyl-L-alanyl-D-glutamate:meso-2,6- (EC 6.3.2.13), no gene assigned.
- ATP + Ala-Ala + UDP-N-acetylmuramoyl-L-alanyl-D-gamma-glutamyl-meso-2-6-diaminopimelate => ADP + Phosphate + H+ + UDP-N-acetylmuramoyl-L-alanyl-D-glutamyl-6-carboxy-L-lysyl-D-alanyl- D-alanine in the cytosol. UDP-N-acetylmuramoyl-L-alanyl-D-glutamyl-meso-2,6- (EC 6.3.2.10, 6.3.2.15), no gene assigned.
- NADP + tetrahydrodipicolinate <=> NADPH + H+ + Dihydrodipicolinate in the cytosol. 2,3,4,5-Tetrahydrodipicolinate:NADP+ oxidoreductase (EC 1.3.1.26), no gene assigned.

Subsystem: Lysine biosynthesis